# Carotenoid biosynthesis - Salvia miltiorrhiza (redroot sage)
KEGG pathway smil00906
Organism: Salvia miltiorrhiza (redroot sage) (Eukaryotes > Plants > Eudicots > Mint family)
Genes are placed on KEGG's reference pathway by orthology. The organism may not use every step.
Only part of this genome's gene assignments is listed here.
Class: Metabolism > Metabolism of terpenoids and polyketides

## Lutein biosynthesis, plants, lycopene => lutein (module M01040, complete in this genome)
1) Lycopene <=> delta-Carotene (R06963, EC 5.5.1.18). Catalysed by lycopene epsilon-cyclase: 130988432.
2) delta-Carotene <=> alpha-Carotene (R06962, EC 5.5.1.19). Catalysed by lycopene beta-cyclase: 131002488.
3) alpha-Carotene => Zeinoxanthin. alpha-Carotene + 2 Reduced ferredoxin + H+ + Oxygen <=> Zeinoxanthin + 2 Oxidized ferredoxin + H2O (R07530, EC 1.14.15.24, 1.14.-.-). Catalysed by beta-carotene 3-hydroxylase: 130993429; beta-ring hydroxylase: 131017455.
4) Zeinoxanthin => Lutein. Zeinoxanthin + [Reduced NADPH---hemoprotein reductase] + Oxygen <=> Lutein + [Oxidized NADPH---hemoprotein reductase] + H2O (R07531, EC 1.14.14.158). Catalysed by carotenoid epsilon hydroxylase: 130997867.

## Xanthophyll cycle (module M01046, complete in this genome)
1) Violaxanthin => Antheraxanthin. Violaxanthin + Ascorbate <=> Antheraxanthin + Dehydroascorbate + H2O (R07178, EC 1.23.5.1). Catalysed by violaxanthin de-epoxidase: 131017469.
2) Antheraxanthin => Zeaxanthin. Antheraxanthin + Ascorbate <=> Zeaxanthin + Dehydroascorbate + H2O (R07179, EC 1.23.5.1). Catalysed by violaxanthin de-epoxidase: 131017469.
3) Zeaxanthin => Antheraxanthin. Zeaxanthin + 2 Reduced ferredoxin + 2 H+ + Oxygen <=> Antheraxanthin + 2 Oxidized ferredoxin + H2O (R06946, EC 1.14.15.21). Catalysed by zeaxanthin epoxidase: 130988979.
4) Antheraxanthin => Violaxanthin. Antheraxanthin + 2 Reduced ferredoxin + 2 H+ + Oxygen <=> Violaxanthin + 2 Oxidized ferredoxin + H2O (R06947, EC 1.14.15.21). Catalysed by zeaxanthin epoxidase: 130988979.

## Zeaxanthin biosynthesis, lycopene => beta-carotene => zeaxanthin (module M01045, complete in this genome)
1) Lycopene <=> gamma-Carotene (R05341, EC 5.5.1.19). Catalysed by lycopene beta-cyclase: 131002488.
2) gamma-Carotene <=> beta-Carotene (R03824, EC 5.5.1.19). Catalysed by lycopene beta-cyclase: 131002488.
3) beta-Carotene => beta-Cryptoxanthin. beta-Carotene + 2 Reduced ferredoxin + H+ + Oxygen <=> beta-Cryptoxanthin + 2 Oxidized ferredoxin + H2O (R07558, EC 1.14.15.24, 1.14.-.-). Catalysed by beta-carotene 3-hydroxylase: 130993429; beta-ring hydroxylase: 131017455.
4) beta-Cryptoxanthin => Zeaxanthin. beta-Cryptoxanthin + 2 Reduced ferredoxin + H+ + Oxygen <=> Zeaxanthin + 2 Oxidized ferredoxin + H2O (R07559, EC 1.14.15.24, 1.14.-.-). Catalysed by beta-carotene 3-hydroxylase: 130993429; beta-ring hydroxylase: 131017455.

## Lycopene biosynthesis, geranylgeranyl-PP => lycopene (module M00097, partly present)
1) Geranylgeranyl diphosphate => Prephytoene diphosphate. 2 Geranylgeranyl diphosphate <=> Diphosphate + Prephytoene diphosphate (R02065, EC 2.5.1.32). Catalysed by 15-cis-phytoene synthase: 131003112.
2) Prephytoene diphosphate => 15-cis-Phytoene. Prephytoene diphosphate <=> Diphosphate + 15-cis-Phytoene (R04218, EC 2.5.1.32). Catalysed by 15-cis-phytoene synthase: 131003112.
3) 15-cis-Phytoene => 15,9'-dicis-Phytofluene. 15-cis-Phytoene + Plastoquinone <=> 15,9'-dicis-Phytofluene + Plastoquinol (R09653, EC 1.3.5.5). Catalysed by 15-cis-phytoene desaturase: 131005756.
4) 15,9'-dicis-Phytofluene => 9,15,9'-tricis-zeta-Carotene. 15,9'-dicis-Phytofluene + Plastoquinone <=> 9,15,9'-tricis-zeta-Carotene + Plastoquinol (R09654, EC 1.3.5.5). Catalysed by 15-cis-phytoene desaturase: 131005756.
5) 9,15,9'-tricis-zeta-Carotene <=> 9,9'-dicis-zeta-Carotene (R09655, EC 5.2.1.12). Catalysed by zeta-carotene isomerase: 130997813.
6) 9,9'-dicis-zeta-Carotene => 7,9,9'-tricis-Neurosporene. Reaction R09656.
7) 7,9,9'-tricis-Neurosporene => 7,9,7',9'-tetracis-Lycopene. Reaction R09658.
8) 7,9,7',9'-tetracis-Lycopene <=> Lycopene (R07512, EC 5.2.1.13). Catalysed by prolycopene isomerase: 131020470.
9) From the product of step 2: 15-cis-Phytoene => all-trans-Phytofluene. Reaction R09692.
10) all-trans-Phytofluene => all-trans-zeta-Carotene. all-trans-Phytofluene + Acceptor <=> all-trans-zeta-Carotene + Reduced acceptor (R04787, EC 1.3.5.5). Catalysed by 15-cis-phytoene desaturase: 131005756.
11) all-trans-zeta-Carotene => all-trans-Neurosporene. Reaction R04798.
12) all-trans-Neurosporene => Lycopene. Reaction R04800.

## Further reactions
- Canthaxanthin => Phoenicoxanthin. Canthaxanthin + 2 Reduced ferredoxin + H+ + Oxygen <=> Phoenicoxanthin + 2 Oxidized ferredoxin + H2O (R07568, EC 1.14.15.24). Catalysed by beta-carotene 3-hydroxylase: 130993429.
- Phoenicoxanthin => Astaxanthin. Phoenicoxanthin + 2 Reduced ferredoxin + H+ + Oxygen <=> Astaxanthin + 2 Oxidized ferredoxin + H2O (R07572, EC 1.14.15.24). Catalysed by beta-carotene 3-hydroxylase: 130993429.
- Prephytoene diphosphate => 15-cis-Phytoene. Prephytoene diphosphate <=> all-trans-Phytoene + Diphosphate (R07270, EC 2.5.1.32). Catalysed by 15-cis-phytoene synthase: 131003112.
- 15-cis-Phytoene => all-trans-Phytofluene. all-trans-Phytoene + Acceptor <=> all-trans-Phytofluene + Reduced acceptor (R04786, EC 1.3.5.5). Catalysed by 15-cis-phytoene desaturase: 131005756.
- all-trans-Neurosporene <=> beta-Zeacarotene (R04801, EC 5.5.1.19). Catalysed by lycopene beta-cyclase: 131002488.
- beta-Zeacarotene <=> 7,8-Dihydro-beta-carotene (R07856, EC 5.5.1.19). Catalysed by lycopene beta-cyclase: 131002488.
- delta-Carotene <=> epsilon-Carotene (R07840, EC 5.5.1.18). Catalysed by lycopene epsilon-cyclase: 130988432.
- alpha-Carotene => alpha-Cryptoxanthin. alpha-Carotene + [Reduced NADPH---hemoprotein reductase] + Oxygen <=> alpha-Cryptoxanthin + [Oxidized NADPH---hemoprotein reductase] + H2O (R07850, EC 1.14.14.158). Catalysed by carotenoid epsilon hydroxylase: 130997867.
- alpha-Cryptoxanthin => Lutein. alpha-Cryptoxanthin + 2 Reduced ferredoxin + H+ + Oxygen <=> Lutein + 2 Oxidized ferredoxin + H2O (R07851, EC 1.14.15.24). Catalysed by beta-carotene 3-hydroxylase: 130993429.
- beta-Carotene <=> 9-cis-beta-Carotene (R10282, EC 5.2.1.14). Catalysed by beta-carotene isomerase: 131016354.
- 9-cis-10'-Apo-beta-carotenal => Carlactone. 9-cis-10'-Apo-beta-carotenal + 2 Oxygen <=> Carlactone + (2E,4E,6E)-7-Hydroxy-4-methylhepta-2,4,6-trienal (R10558, EC 1.13.11.69). Catalysed by carlactone synthase / all-trans-10'-apo-beta-carotenal 13,14-cleaving dioxygenase: 131015360.
- Echinenone => 3'-Hydroxyechinenone. Echinenone + 2 Reduced ferredoxin + H+ + Oxygen <=> 3'-Hydroxyechinenone + 2 Oxidized ferredoxin + H2O (R07561, EC 1.14.15.24). Catalysed by beta-carotene 3-hydroxylase: 130993429.
- 3'-Hydroxyechinenone => Adonixanthin. 3'-Hydroxyechinenone + 2 Reduced ferredoxin + H+ + Oxygen <=> Adonixanthin + 2 Oxidized ferredoxin + H2O (R07569, EC 1.14.15.24). Catalysed by beta-carotene 3-hydroxylase: 130993429.
- Echinenone => 3-Hydroxyechinenone. Echinenone + 2 Reduced ferredoxin + H+ + Oxygen <=> 3-Hydroxyechinenone + 2 Oxidized ferredoxin + H2O (R07562, EC 1.14.15.24). Catalysed by beta-carotene 3-hydroxylase: 130993429.
- 3-Hydroxyechinenone => Adonixanthin. 3-Hydroxyechinenone + 2 Reduced ferredoxin + H+ + Oxygen <=> Adonixanthin + 2 Oxidized ferredoxin + H2O (R07570, EC 1.14.15.24). Catalysed by beta-carotene 3-hydroxylase: 130993429.

## Modules complete in this genome
- Lutein biosynthesis, plants, lycopene => lutein (M01040)
- Xanthophyll cycle (M01046)
- Zeaxanthin biosynthesis, lycopene => beta-carotene => zeaxanthin (M01045)
